Pathway: Aminobenzoate degradation - Jejuibacter calystegiae
KEGG pathway izh00627
Organism: Jejuibacter calystegiae (Prokaryotes > Bacteria > Enterobacteria > Jejuibacter)
The steps and any description are KEGG's general ones. This genome's genes are matched to them by orthology.
Class: Metabolism > Xenobiotics biodegradation and metabolism

Reactions
* Benzoyl phosphate => Benzoate. Benzoyl phosphate + H2O <=> Benzoate + Orthophosphate (R01421, EC 3.6.1.7). Catalysed by acylphosphatase: FEM41_14630.
* 4-Hydroxybenzaldehyde => 4-Hydroxybenzoate. 4-Hydroxybenzaldehyde + NAD+ + H2O <=> 4-Hydroxybenzoate + NADH + H+ (R01293, EC 1.2.1.28). Catalysed by benzaldehyde dehydrogenase (NAD): FEM41_18075.
* Benzaldehyde => Benzoate. Benzaldehyde + NAD+ + H2O <=> Benzoate + NADH + H+ (R01419, EC 1.2.1.28). Catalysed by benzaldehyde dehydrogenase (NAD): FEM41_18075.
* Phenol => 4-Hydroxybenzoate. 4-Hydroxybenzoate <=> Phenol + CO2 (R01238, EC 4.1.1.61). Catalysed by vanillate/4-hydroxybenzoate decarboxylase subunit C: FEM41_10760; flavin prenyltransferase: FEM41_02370, FEM41_10755, FEM41_22505; vanillate/4-hydroxybenzoate decarboxylase subunit D: FEM41_10765.
* Crotonoyl-CoA => (S)-3-Hydroxybutanoyl-CoA. (S)-3-Hydroxybutanoyl-CoA <=> Crotonoyl-CoA + H2O (R03026, EC 4.2.1.17). Catalysed by enoyl-CoA hydratase: FEM41_18565.
* Benzamide => Benzoate. Benzamide + H2O <=> Benzoate + Ammonia (R05590, EC 3.5.1.4). Catalysed by amidase: FEM41_10665.
* Gallate => 1,2,3-Trihydroxybenzene. Gallate <=> 1,2,3-Trihydroxybenzene + CO2 (R03247, EC 4.1.1.59). Catalysed by gallate decarboxylase subunit C: FEM41_02365, FEM41_24170.
* Gallate => (1E)-4-Oxobut-1-ene-1,2,4-tricarboxylate. Gallate + Oxygen <=> (1E)-4-Oxobut-1-ene-1,2,4-tricarboxylate (R09565, EC 1.13.11.57). Catalysed by gallate dioxygenase: FEM41_02385.
